Pathway: Selenocompound metabolism - Xanthomonas oryzae pv. oryzicola BLS256
KEGG pathway xor00450
Organism: Xanthomonas oryzae pv. oryzicola BLS256 (Prokaryotes > Bacteria > other Gammaproteobacteria > Xanthomonas)
Projected from a reference pathway through KEGG orthologs, so not all of it need apply to this organism.
Class: Metabolism > Metabolism of other amino acids

Reactions
  L-Selenocysteine => L-Alanine + Hydrogen selenide. L-Selenocysteine + Reduced acceptor <=> Hydrogen selenide + L-Alanine + Acceptor (R03599, EC 4.4.1.16). Catalysed by cysteine desulfurase / selenocysteine lyase: iscS (XOC_1472).
  Selenate => Adenylyl selenate. ATP + Selenate <=> Diphosphate + Adenylyl selenate (R04929, EC 2.7.7.4). Catalysed by bifunctional enzyme CysN/CysC: raxQ (XOC_3568); sulfate adenylyltransferase subunit 2: raxP (XOC_3569).
  Se-Methyl-L-selenocysteine => Methaneselenol. Se-Methyl-L-selenocysteine + H2O <=> Pyruvate + Ammonia + Methaneselenol (R09366, EC 4.4.1.1). Catalysed by cystathionine gamma-lyase: metB (XOC_3870).
  L-Selenocysteine => L-Selenocystathionine. O-Phosphorylhomoserine + L-Selenocysteine <=> L-Selenocystathionine + Orthophosphate (R04944, EC 2.5.1.48). Catalysed by cystathionine gamma-synthase: metB (XOC_3218).
  Selenohomocysteine => L-Selenomethionine. Selenohomocysteine + 5-Methyltetrahydropteroyltri-L-glutamate <=> L-Selenomethionine + Tetrahydropteroyltri-L-glutamate (R09365, EC 2.1.1.13, 2.1.1.14). Catalysed by 5-methyltetrahydrofolate--homocysteine methyltransferase: XOC_1782, XOC_1784; 5-methyltetrahydropteroyltriglutamate--homocysteine methyltransferase: XOC_4351.
  L-Selenomethionine => Methaneselenol. L-Selenomethionine + H2O <=> Methaneselenol + Ammonia + 2-Oxobutanoate (R04770, EC 4.4.1.1). Catalysed by cystathionine gamma-lyase: metB.
  L-Selenomethionine => Selenomethionyl-tRNA(Met). ATP + L-Selenomethionine + tRNA(Met) <=> AMP + Diphosphate + Selenomethionyl-tRNA(Met) (R04773, EC 6.1.1.10). Catalysed by methionyl-tRNA synthetase: metG (XOC_3108).
  L-Selenocysteine => L-Selenocystathionine. O-Succinyl-L-homoserine + L-Selenocysteine <=> L-Selenocystathionine + Succinate (R04946, EC 2.5.1.48). Catalysed by cystathionine gamma-synthase: metB.
  Selenite => Hydrogen selenide. Hydrogen selenide + 3 NADP+ + 3 H2O <=> Selenite + 3 NADPH + 5 H+ (R03596, EC 1.8.1.9). Catalysed by thioredoxin reductase (NADPH): trxB (XOC_2411).
  Methylselenic acid => Methaneselenol. 2 NADPH + 2 H+ + Methylselenic acid <=> 2 NADP+ + 2 H2O + Methaneselenol (R09372, EC 1.8.1.9). Catalysed by thioredoxin reductase (NADPH): trxB.
